MapMan bin: Cell cycle organisation > DNA replication > preinitiation > origin recognition complex > component ORC1
Species: Erigeron canadensis
Database: MapMan bin assignment (PLAZA 5.0)
Identifier: 13.2.1.1.1
Parent bin: Cell cycle organisation > DNA replication > preinitiation > origin recognition complex

Genes assigned to this bin (1):
- ECA238G3100
